RNA biosynthesis > organelle machinery > RNA polymerase activities > plastid-encoded RNA polymerase (PEP) complex > essential co-factor components > component PAP12/TAC7
Spirodela polyrhiza, MapMan bin assignment (MapMan store resource 545)

Identifier: 15.6.1.2.2.12
Parent bin: RNA biosynthesis > organelle machinery > RNA polymerase activities > plastid-encoded RNA polymerase (PEP) complex > essential co-factor components

Genes assigned to this bin (1):
- spipo18g0015500
